EMBL GEMs Janibacter anophelis NBRC 107843: Redox Metabolism
Organism: Janibacter anophelis NBRC 107843
6 reactions and 10 genes.
The model file names no subsystems; reactions are grouped by the subsystem or pathway that their identifiers have in BiGG, VMH, KEGG or MetaCyc, so a group may be only a fragment of its pathway.

reaction | equation | compartment | EC | gene rule | PMID
Aldehyde dehydrogenase  formaldehyde  NAD | Formaldehyde + H2O + NAD+ => Formate + 2 H+ + NADH | cytosol | 1.2.1.46 | WP_068314762.1 or WP_068315041.1 or WP_068316143.1 or WP_068318754.1 | -
BMNMSHS | Mycothiol (reduced) + Bimane => 2 H+ + Bimane conjugated mycothiol (mtb) | cytosol | - | - | -
Cys-1D-myo-inositol 2-deoxy-D-glucopyranoside synthase | ATP + L-Cysteine + 1D-myo-inositol 2-deoxy-D-glucopyranoside => AMP + 2 H+ + Diphosphate + Cys-1D-myo-inositol 2-deoxy-D-glucopyranoside | cytosol | - | WP_068315997.1 | -
CYTBD2 | 2 H+ [cytosol] + Menaquinol 8 [cytosol] + 0.5 O2 [cytosol] => H2O [cytosol] + Menaquinone 8 [cytosol] + 2 H+ [extracellular space] | several | - | WP_068318367.1 and WP_068318370.1 and WP_068318373.1 and WP_068318376.1 | -
MYCTR | NADP+ + 2 Mycothiol (reduced) <=> H+ + NADPH + Mycothiol (oxidized - dimer) | cytosol | - | WP_068317911.1 | -
MYCTR2 | Oxidized glutathione + 2 Mycothiol (reduced) <=> 2 Reduced glutathione + Mycothiol (oxidized - dimer) | cytosol | - | WP_068317911.1 | -